Organism: Candidatus Glomeribacter gigasporarum BEG34. Proteins placed by automatic annotation (unreviewed entries).

Member: acyl phosphate:glycerol-3-phosphate acyltransferase (EC 2.3.1.275). Genes: PlsY (CAGGBEG34_290035, G2JAE1)
  an acyl phosphate + sn-glycerol 3-phosphate = a 1-acyl-sn-glycero-3-phosphate + phosphate [RHEA:34075]
Member: phosphate acyltransferase (EC 2.3.1.274). Genes: plsX (CAGGBEG34_180076, G2J7M5)
  a fatty acyl-[ACP] + phosphate = an acyl phosphate + holo-[ACP] [RHEA:42292]

Pathway: phospholipid metabolism (lipid metabolism) in Candidatus Glomeribacter gigasporarum BEG34.
